L-proline biosynthesis in Nocardioides szechwanensis

Class: Amino-acid biosynthesis. Proteins placed by automatic annotation (unreviewed entries).

Sub-pathway: L-glutamate 5-semialdehyde from L-glutamate
Step 1 of 2: glutamate 5-kinase (EC 2.7.2.11). Genes: proB (SAMN05192576_0360, A0A1H0M0R5)
  L-glutamate + ATP = L-glutamyl 5-phosphate + ADP [RHEA:14877]
Step 2 of 2: glutamate-5-semialdehyde dehydrogenase (EC 1.2.1.41). Genes: proA (SAMN05192576_3720, A0A1H0I848)
  L-glutamate 5-semialdehyde + phosphate + NADP(+) = L-glutamyl 5-phosphate + NADPH + H(+) [RHEA:19541]

Sub-pathway: L-proline from L-glutamate 5-semialdehyde
Step 1 of 1: pyrroline-5-carboxylate reductase (EC 1.5.1.2). Genes: proC (SAMN05192576_2280, A0A1H0BZJ3)
  L-proline + NADP(+) = (S)-1-pyrroline-5-carboxylate + NADPH + 2 H(+) [RHEA:14109]
  L-proline + NAD(+) = (S)-1-pyrroline-5-carboxylate + NADH + 2 H(+) [RHEA:14105]

Not placed at a step:
Other members. Genes: SAMN05192576_1824 (A0A1G9ZRT8)
